MapMan bin: Solute transport > primary active transport > V-type ATPase complex > membrane V0 subcomplex > subunit a
Species: Zoysia japonica ssp. nagirizaki
Database: MapMan bin assignment (PLAZA 5.0)
Identifier: 24.1.1.1.1
Parent bin: Solute transport > primary active transport > V-type ATPase complex > membrane V0 subcomplex

Genes assigned to this bin (2):
- Zjn_sc00002.1.g07950.1.am.mkhc
- Zjn_sc00040.1.g04400.1.sm.mkhc
